Exchange and demand reactions in Kluyveromyces lactis
Subsystem of ecModel_batch (Yeast-Species-GEMs, ec_Kluyveromyces_lactis_GEM), a genome-scale metabolic model of Kluyveromyces lactis. It holds 487 reactions.

Boundary reactions, extracellular, leaves the system: (1->3)-beta-D-glucan; (R)-carnitine; (R)-lactate; (R)-mevalonate; (R)-pantothenate; (R,R)-2,3-butanediol; (S)-3-methyl-2-oxopentanoate; (S)-lactate; (S)-malate; 1-(sn-glycero-3-phospho)-1D-myo-inositol; 1-acylglycerophosphocholine; 2'-deoxyadenosine; 2'-deoxyguanosine; 2'-deoxyinosine; 2'-deoxyuridine; 2-isopropylmalate; 2-methylbutanal; 2-methylbutanol; 2-methylbutyl acetate; 2-oxoglutarate; 2-phenylethanol; 3-methylbutanal; 4-aminobenzoate; 5-aminolevulinate; 5-formyltetrahydrofolic acid; 7,8-diaminononanoate; 8-amino-7-oxononanoate; 9H-xanthine; acetaldehyde; acetate; adenine; adenosine 3',5'-bismonophosphate; adenosine; allantoate; allantoin; trehalose; alpha-D-glucosamine 6-phosphate; ammonium; biotin; carbon dioxide; choline; citrate; cytidine; cytosine; D-arabinose; D-fructose; D-galactose; D-galacturonate; D-glucitol; D-mannose; D-ribose; D-xylose; decanoate; deoxycytidine; dTTP; episterol; ergosterol; ethanol; ethanolamine; ethyl acetate; fecosterol; FMN; folate; formate; fumarate; gamma-aminobutyrate; glutathione disulfide; glutathione; glycerol; L-glycine; glycolaldehyde; glyoxylate; guanine; guanosine; H+; hexadecanal; hypoxanthine; indol-3-ylacetaldehyde; inosine; iron(2+); isoamyl acetate; isoamylol; isobutanol; isobutyl acetate; isobutyraldehyde; L-alanine; L-arabinitol; L-arabinose; L-arginine; L-asparagine; L-aspartate; L-cysteine; L-glucitol; L-glutamate; L-glutamine; L-histidine; L-homoserine; L-isoleucine; L-leucine; L-lysine; L-methionine; L-phenylalanine; L-proline; L-serine; L-sorbose; L-threonine; L-tryptophan; L-tyrosine; L-valine; lanosterol; laurate; maltose; myo-inositol; N,N'-diformyldityrosine; nicotinate; NMN; octanoate; ornithine; oxaloacetate; palmitate; palmitoleate; pectin; phenethyl acetate; phenylacetaldehyde; phosphate; potassium; putrescine; pyridoxine; pyruvate; riboflavin; S-adenosyl-L-methionine; S-methyl-L-methionine; sn-glycero-3-phosphocholine; sodium; spermidine; spermine; stearate; succinate; sucrose; sulphate; sulphite; taurine; TDP; thiamine; TMP; thymidine; tryptophol; uracil; urea; uridine.

Boundary reactions, extracellular, leaves the system: H2O; xanthosine; xylitol; zymosterol; 14-demethyllanosterol; ergosta-5,7,22,24(28)-tetraen-3beta-ol; butyrate; hexanoate; oleate; myristate; raffinose; melibiose; cysteamine; methanol; Ala-Gly; 3-oxalomalate(3-); 6-O-alpha-D-glucopyranosyl-D-fructofuranose; 5-dehydro-D-gluconate; D-tagatose; turanose; D-glucose 6-phosphate; alpha-maltotriose; D-glucose 1-phosphate; methyl alpha-D-glucopyranoside; D-Glucosamine; glycerone; Ala-Gln; Ala-Leu; Gly-Gln; Ala-His; Gly-Asn; Ala-Glu; Gly-Met; Ala-Asp; Gly-Glu; Ala-Thr; Met-Ala; L-citrulline; 2-aminobutanoate; choline phosphate; glycerol 1-phosphate; 2-phospho-D-glyceric acid; GMP; 3-phospho-serine; O-phosphonatooxy-D-serine(2-); diphosphate; triphosphate; phosphoenolpyruvate; N(omega)-phospho-L-arginine; carbamoyl phosphate; O-phosphoethanolamine; cysteamine S-phosphate; guanosine 2'-monophosphate; glycerol 2-phosphate(2-); 3'-GMP; 2-phosphoglycolate; 6-phospho-D-gluconate; D-mannose 6-phosphate; 2',3'-cyclic GMP; O(4)-phospho-L-tyrosine; O-phospho-L-threonine; 3-phosphonato-D-glycerate(3-); adenosine 2'-phosphate; 3'-AMP; 2',3'-cyclic AMP; D-mannose 1-phosphate; AMP; N(alpha)-acetyl-L-methionine; L-Methionine S-oxide; 3-sulfino-L-alanine; N-acetyl-L-cysteine; L-cysteate; 2-hydroxyethane-1-sulfonate; acetoacetate; N-acetyl-L-glutamate; UMP; CMP; thymidine 5'-monophosphate; thymidine 3'-monophosphate; cytidine 2'-phosphate; uridine 2'-phosphate; 3'-UMP; 2',3'-cyclic CMP; 2',3'-cyclic UMP; chloride; Cu2(+); Mn(2+); Zn(2+); Mg(2+); Ca(2+).

Boundary reactions, extracellular, closed by default: D-glucose; oxygen; (1->3)-beta-D-glucan; (R)-carnitine; (R)-lactate; (R)-mevalonate; (R)-pantothenate; (R,R)-2,3-butanediol; (S)-3-methyl-2-oxopentanoate; (S)-lactate; (S)-malate; 1-(sn-glycero-3-phospho)-1D-myo-inositol; 1-acylglycerophosphocholine; 2'-deoxyadenosine; 2'-deoxyguanosine; 2'-deoxyinosine; 2'-deoxyuridine; 2-isopropylmalate; 2-methylbutanal; 2-methylbutanol; 2-methylbutyl acetate; 2-oxoglutarate; 2-phenylethanol; 3-methylbutanal; 4-aminobenzoate; 5-aminolevulinate; 5-formyltetrahydrofolic acid; 7,8-diaminononanoate; 8-amino-7-oxononanoate; 9H-xanthine; acetaldehyde; acetate; adenine; adenosine 3',5'-bismonophosphate; adenosine; allantoate; allantoin; trehalose; alpha-D-glucosamine 6-phosphate; biotin; carbon dioxide; choline; citrate; cytidine; cytosine; D-arabinose; D-fructose; D-galactose; D-galacturonate; D-glucitol; D-mannose; D-ribose; D-xylose; decanoate; deoxycytidine; dTTP; episterol; ergosterol; ethanol; ethanolamine; ethyl acetate; fecosterol; FMN; folate; formate; fumarate; gamma-aminobutyrate; glutathione disulfide; glutathione; glycerol; L-glycine; glycolaldehyde; glyoxylate; guanine; guanosine; hexadecanal; hypoxanthine; indol-3-ylacetaldehyde; inosine; isoamyl acetate; isoamylol; isobutanol; isobutyl acetate; isobutyraldehyde; L-alanine; L-arabinitol; L-arabinose; L-arginine; L-asparagine; L-aspartate; L-cysteine; L-glucitol; L-glutamate; L-glutamine; L-histidine; L-homoserine; L-isoleucine; L-leucine; L-lysine; L-methionine; L-phenylalanine; L-proline; L-serine; L-sorbose; L-threonine; L-tryptophan; L-tyrosine; L-valine; lanosterol; laurate; maltose; myo-inositol; N,N'-diformyldityrosine; nicotinate; NMN; octanoate; ornithine; oxaloacetate; palmitate; palmitoleate; pectin; phenethyl acetate; phenylacetaldehyde; putrescine; pyridoxine; pyruvate; riboflavin; S-adenosyl-L-methionine; S-methyl-L-methionine; sn-glycero-3-phosphocholine; spermidine; spermine; stearate; succinate; sucrose; sulphite; taurine; TDP; thiamine; TMP; thymidine; tryptophol; uracil; urea; uridine; xanthosine; xylitol; zymosterol; 14-demethyllanosterol; ergosta-5,7,22,24(28)-tetraen-3beta-ol.

Boundary reactions, extracellular, closed by default: butyrate; hexanoate; oleate; myristate; raffinose; melibiose; cysteamine; methanol; Ala-Gly; 3-oxalomalate(3-); 6-O-alpha-D-glucopyranosyl-D-fructofuranose; 5-dehydro-D-gluconate; D-tagatose; turanose; D-glucose 6-phosphate; alpha-maltotriose; D-glucose 1-phosphate; methyl alpha-D-glucopyranoside; D-Glucosamine; glycerone; Ala-Gln; Ala-Leu; Gly-Gln; Ala-His; Gly-Asn; Ala-Glu; Gly-Met; Ala-Asp; Gly-Glu; Ala-Thr; Met-Ala; L-citrulline; 2-aminobutanoate; choline phosphate; glycerol 1-phosphate; 2-phospho-D-glyceric acid; GMP; 3-phospho-serine; O-phosphonatooxy-D-serine(2-); diphosphate; triphosphate; phosphoenolpyruvate; N(omega)-phospho-L-arginine; carbamoyl phosphate; O-phosphoethanolamine; cysteamine S-phosphate; guanosine 2'-monophosphate; glycerol 2-phosphate(2-); 3'-GMP; 2-phosphoglycolate; 6-phospho-D-gluconate; D-mannose 6-phosphate; 2',3'-cyclic GMP; O(4)-phospho-L-tyrosine; O-phospho-L-threonine; 3-phosphonato-D-glycerate(3-); adenosine 2'-phosphate; 3'-AMP; 2',3'-cyclic AMP; D-mannose 1-phosphate; AMP; N(alpha)-acetyl-L-methionine; L-Methionine S-oxide; 3-sulfino-L-alanine; N-acetyl-L-cysteine; L-cysteate; 2-hydroxyethane-1-sulfonate; acetoacetate; N-acetyl-L-glutamate; UMP; CMP; thymidine 5'-monophosphate; thymidine 3'-monophosphate; cytidine 2'-phosphate; uridine 2'-phosphate; 3'-UMP; 2',3'-cyclic CMP; 2',3'-cyclic UMP.

Boundary reactions, cytoplasm, leaves the system: biomass.

Boundary reactions, extracellular, enters the system: ammonium; D-glucose; H+; iron(2+); oxygen; phosphate; potassium; sodium; sulphate; H2O; chloride; Cu2(+); Mn(2+); Zn(2+); Mg(2+); Ca(2+).

Boundary reactions, cytoplasm, closed by default: biomass.

Boundary reactions, cytoplasm, enters the system: prot_pool.